Organism: Paenilisteria rocourtiae. Proteins placed by automatic annotation (unreviewed entries).

Sub-pathway: N(2)-acetyl-L-ornithine from L-glutamate
Step 1 of 4: amino-acid N-acetyltransferase (EC 2.3.1.1); glutamate N-acetyltransferase (EC 2.3.1.35). Genes: argJ (DFP96_104112, A0A4R6ZM64)
  L-glutamate + acetyl-CoA = N-acetyl-L-glutamate + CoA + H(+) [RHEA:24292]
  N(2)-acetyl-L-ornithine + L-glutamate = N-acetyl-L-glutamate + L-ornithine [RHEA:15349]
Step 2 of 4: acetylglutamate kinase (EC 2.7.2.8). Genes: argB (DFP96_104113, A0A4R6ZMX7)
  N-acetyl-L-glutamate + ATP = N-acetyl-L-glutamyl 5-phosphate + ADP [RHEA:14629]
Step 3 of 4: N-acetyl-gamma-glutamyl-phosphate reductase (EC 1.2.1.38). Genes: argC (DFP96_104111, A0A4R6ZMH7)
  N-acetyl-L-glutamate 5-semialdehyde + phosphate + NADP(+) = N-acetyl-L-glutamyl 5-phosphate + NADPH + H(+) [RHEA:21588]
Step 4 of 4: acetylornithine transaminase (EC 2.6.1.11). Genes: argD (DFP96_104114, A0A4R6ZMD8)
  N(2)-acetyl-L-ornithine + 2-oxoglutarate = N-acetyl-L-glutamate 5-semialdehyde + L-glutamate [RHEA:18049]

Sub-pathway: carbamoyl phosphate from bicarbonate
Step 1 of 1: carbamoyl-phosphate synthase (glutamine-hydrolyzing) (EC 6.3.5.5). Genes: carA (DFP96_101153, A0A4R6ZSL2)
  hydrogencarbonate + L-glutamine + 2 ATP + H2O = carbamoyl phosphate + L-glutamate + 2 ADP + phosphate + 2 H(+) [RHEA:18633]
  L-glutamine + H2O = L-glutamate + NH4(+) [RHEA:15889]
Step 1 of 1: carbamoyl-phosphate synthase (glutamine-hydrolyzing) (EC 6.3.5.5); carbamoyl-phosphate synthase (ammonia) (EC 6.3.4.16). Genes: carB (DFP96_101152, A0A4R6ZRB5)
  hydrogencarbonate + L-glutamine + 2 ATP + H2O = carbamoyl phosphate + L-glutamate + 2 ADP + phosphate + 2 H(+) [RHEA:18633]
  hydrogencarbonate + NH4(+) + 2 ATP = carbamoyl phosphate + 2 ADP + phosphate + 2 H(+) [RHEA:18029]

Sub-pathway: L-arginine from L-ornithine and carbamoyl phosphate
Step 2 of 3: argininosuccinate synthase (EC 6.3.4.5). Genes: argG (DFP96_102217, A0A4R6ZQ64)
  L-citrulline + L-aspartate + ATP = 2-(N(omega)-L-arginino)succinate + AMP + diphosphate + H(+) [RHEA:10932]
Step 3 of 3: argininosuccinate lyase (EC 4.3.2.1). Genes: argH (DFP96_102216, A0A4R6ZPX1)
  2-(N(omega)-L-arginino)succinate = fumarate + L-arginine [RHEA:24020]

Not placed at a step:
Other members. Genes: argR (DFP96_103186, A0A4R6ZNT6)

Pathway: L-arginine biosynthesis (amino-acid biosynthesis) in Paenilisteria rocourtiae.
